Organism: Leishmania martiniquensis. Proteins placed by automatic annotation (unreviewed entries).

Member: ribonucleoside-diphosphate reductase (EC 1.17.4.1). Genes: LSCM1_03107 (A0A836G3C9)
  a 2'-deoxyribonucleoside 5'-diphosphate + [thioredoxin]-disulfide + H2O = a ribonucleoside 5'-diphosphate + [thioredoxin]-dithiol [RHEA:23252]

Pathway: DNA replication (genetic information processing) in Leishmania martiniquensis.
